18 > 4 > 8 > 3 > 2
Solanum tuberosum, MapMan bin assignment (Mercator4 v7, UniTato)

Identifier: 18.4.8.3.2
Parent bin: Protein modification > phosphorylation > ABC1K protein kinase activities > mitochondrial clade

Genes assigned to this bin (2):
- Soltu.DM.03G024340
- Soltu.DM.07G005020
